RNA processing > organelle machinery > RNA modification
Marchantia polymorpha, MapMan bin assignment (PLAZA 5.0)

Identifier: 16.11.3
Parent bin: RNA processing > organelle machinery
Child terms with annotated genes: RNA processing > organelle machinery > RNA modification > tRNA modification (3); RNA processing > organelle machinery > RNA modification > rRNA methylation (1); RNA processing > organelle machinery > RNA modification > C-to-U RNA editing (5); RNA processing > organelle machinery > RNA modification > A-to-I RNA editing (1)

RNA processing > organelle machinery > RNA modification > tRNA modification (3):
- Mapoly0010s0199
- Mapoly0129s0019
- Mapoly0034s0014

RNA processing > organelle machinery > RNA modification > rRNA methylation (1):
Mapoly0071s0027

RNA processing > organelle machinery > RNA modification > C-to-U RNA editing (5):
Mapoly0001s0454 Mapoly0028s0073 Mapoly0027s0074 Mapoly0045s0029 Mapoly0001s0084

RNA processing > organelle machinery > RNA modification > A-to-I RNA editing (1):
- Mapoly0072s0096
